Galactose metabolism in Lactobacillus graminis DSM 20719
Subsystem of EMBL GEMs Lactobacillus graminis DSM 20719, a genome-scale metabolic model of Lactobacillus graminis DSM 20719. It holds 5 reactions and 2 genes.
The model file names no subsystems; reactions are grouped by the subsystem or pathway that their identifiers have in BiGG, VMH, KEGG or MetaCyc, so a group may be only a fragment of its pathway.

1. 6-phospho-beta-galactosidase (6PGALSZ)
   H2O + Lactose-6-phosphate → D-Glucose + D-Galactose 6-phosphate  (cytosol)
   Genes: WP_057907517.1

2. Galactose-6-phosphate isomerase (GAL6PI)
   D-Galactose 6-phosphate ⇌ D-Tagatose 6-phosphate  (cytosol)

3. Galactose 1 phosphate uridylyltransferase (GALT), EC 2.7.7.64
   Alpha-D-Galactose 1-phosphate + H+ + UTP ⇌ Diphosphate + UDPgalactose  (cytosol)
   Genes: WP_057907944.1

4. Beta-glucuronidase (tryptophanyl) (GLCAASE3)
   H2O + Tryptophanyl-beta-D-glucuronide → D-Glucuronate + H+ + L-Tryptophan  (cytosol)

5. Glucuronosyltransferase (tryptophanyl) (GLCURT)
   L-Tryptophan + UDP-D-glucuronate ⇌ UDP + Tryptophanyl-beta-D-glucuronide  (cytosol)

Genes: WP_057907517.1, WP_057907944.1